Glycine biosynthesis in Jannaschia seosinensis

Class: Amino-acid biosynthesis. Proteins placed by automatic annotation (unreviewed entries).

Sub-pathway: glycine from L-serine
Step 1 of 1: glycine hydroxymethyltransferase (EC 2.1.2.1). Genes: glyA1 (JSE7799_00069, A0A0M7B5B1)
  (6R)-5,10-methylene-5,6,7,8-tetrahydrofolate + glycine + H2O = (6S)-5,6,7,8-tetrahydrofolate + L-serine [RHEA:15481]
